Protein translocation > chloroplast > inner envelope TIC translocation system > regulatory factor (Tic22)
Beta vulgaris, MapMan bin assignment (PLAZA 5.0)

Identifier: 23.1.3.6
Parent bin: Protein translocation > chloroplast > inner envelope TIC translocation system

Genes assigned to this bin (2):
- EL10Ac3g07434
- EL10Ac7g17212
